CTP biosynthesis via de novo pathway in Pseudidiomarina sediminum

Class: Pyrimidine metabolism. Proteins placed by automatic annotation (unreviewed entries).

Sub-pathway: UDP from UMP (UMPK route)
Step 1 of 1: UMP kinase (EC 2.7.4.22). Genes: pyrH (CWI80_01535, A0A432ZB14)
  UMP + ATP = UDP + ADP [RHEA:24400]

Sub-pathway: CTP from UDP
Step 2 of 2: CTP synthase (glutamine hydrolyzing) (EC 6.3.4.2). Genes: pyrG (CWI80_01300, A0A432Z816)
  UTP + L-glutamine + ATP + H2O = CTP + L-glutamate + ADP + phosphate + 2 H(+) [RHEA:26426]
  UTP + NH4(+) + ATP = CTP + ADP + phosphate + 2 H(+) [RHEA:16597]
  L-glutamine + H2O = L-glutamate + NH4(+) [RHEA:15889]
